Nitrate reduction (assimilation) in Paenibacillus borealis

Class: Nitrogen metabolism. Proteins placed by automatic annotation (unreviewed entries).

Other members. Genes: PBOR_24845 (A0A089MTP6)
